EMBL GEMs Coprothermobacter proteolyticus DSM 5265: Folate Metabolism
Organism: Coprothermobacter proteolyticus DSM 5265
14 reactions and 9 genes.
The model file names no subsystems; reactions are grouped by the subsystem or pathway that their identifiers have in BiGG, VMH, KEGG or MetaCyc, so a group may be only a fragment of its pathway.

1. Formimidoyltransferase cyclodeaminase reversible (FTCD), EC 4.3.1.4
   2 H+ + 5forthf c -> 5,10-Methenyltetrahydrofolate + Ammonium  (cytosol)

2. Methenyltetrahydrofolate cyclohydrolase (MTHFC), EC 3.5.4.9
   H2O + 5,10-Methenyltetrahydrofolate <-> 10-Formyltetrahydrofolate + H+  (cytosol)
   Genes: WP_012543503.1 or WP_012543728.1 or WP_012543927.1

3. Methylenetetrahydrofolate dehydrogenase (NADP) (MTHFD), EC 1.5.1.5
   5,10-Methylenetetrahydrofolate + NADP+ <-> 5,10-Methenyltetrahydrofolate + NADPH  (cytosol)
   Genes: WP_012543728.1

4. Tetrahydrofolate aminomethyltransferase (THFAT), EC 2.1.2.10
   H2O + 5,10-Methenyltetrahydrofolate -> 5-Formyltetrahydrofolate + H+  (cytosol)

5. Aminomethyltransferase (FOMETRi), EC 2.1.2.10
   5-Formyltetrahydrofolate + H+ -> H2O + 5,10-Methenyltetrahydrofolate  (cytosol)
   Genes: WP_012543808.1

6. 5-Formyltetrahydrofolate (GLUFT), EC 2.1.2.5
   5-Formyltetrahydrofolate + L-Glutamate + H+ -> 5,6,7,8-Tetrahydrofolate + N-Formyl-L-glutamate  (cytosol)
   Genes: WP_012543909.1

7. Formate-tetrahydrofolate ligase (FTHFLi), EC 6.3.4.3
   ATP + Formate + 5,6,7,8-Tetrahydrofolate -> 10-Formyltetrahydrofolate + ADP + Phosphate  (cytosol)
   Genes: WP_012543728.1 or WP_012543927.1

8. Formimidoyltransferase cyclodeaminase (GLUFORT), EC 4.3.1.4
   L-Glutamate + 5forthf c <-> H+ + 5,6,7,8-Tetrahydrofolate + N-Formimidoyl-L-glutamate  (cytosol)
   Genes: WP_012543909.1

9. Glycolaldehyde dehydrogenase (GCALDD), EC 1.2.1.21
   Glycolaldehyde + H2O + NAD+ -> Glycolate + 2 H+ + NADH  (cytosol)

10. 2-amino-4-hydroxy-6-hydroxymethyldihydropteridine diphosphokinase (HPPK)
   ATP + 2 Amino 4 hydroxy 6 hydroxymethyl 7 8 dihydropteridine -> AMP + H+ + 2 Amino 4 hydroxy 6 hydroxymethyl 7 8 dihydropteridine diphosphate  (cytosol)
   Genes: WP_012543868.1

11. Dihydropteroate synthase (FOLD3), EC 2.5.1.15
   4-Aminobenzoate + 2 Amino 4 hydroxy 6 hydroxymethyl 7 8 dihydropteridine diphosphate -> Dihydropteroate + Diphosphate  (cytosol)
   Genes: WP_012543571.1

12. Methylenetetrahydrofolate dehydrogenase  NAD (MTHFD2i), EC 1.5.1.15
   5,10-Methylenetetrahydrofolate + NAD+ -> 5,10-Methenyltetrahydrofolate + NADH  (cytosol)
   Genes: WP_012544410.1

13. 5,10-methylenetetrahydrofolate reductase (NADH) (MTHFR2), EC 1.5.1.20
   2 H+ + 5,10-Methylenetetrahydrofolate + NADH -> 5-Methyltetrahydrofolate + NAD+  (cytosol)
   Genes: WP_012543709.1

14. 5 10 methylenetetrahydrofolatereductase  NADPH (MTHFR3), EC 1.5.1.20
   2 H+ + 5,10-Methylenetetrahydrofolate + NADPH -> 5-Methyltetrahydrofolate + NADP+  (cytosol)
   Genes: WP_012543709.1